MapMan bin: Secondary metabolism > terpenoids > terpene biosynthesis > mono-/sesquiterpene-/diterpene synthase
Species: Elaeis guineensis
Database: MapMan bin assignment (PLAZA 5.0)
Identifier: 9.1.4.2
Parent bin: Secondary metabolism > terpenoids > terpene biosynthesis

Genes assigned to this bin (12):
p5.00_sc00008_p0004 p5.00_sc00154_p0069 p5.00_sc00154_p0071 p5.00_sc00209_p0001 p5.00_sc00228_p0005 p5.00_sc00228_p0006 p5.00_sc00228_p0028 p5.00_sc00646_p0001 p5.00_sc00766_p0001 p5.00_sc01442_p0001 p5.00_sc06286_p0001 p5.00_sc08156_p0001
